Pathway: Glycosphingolipid biosynthesis - ganglio series - Rhipicephalus sanguineus (brown dog tick)
KEGG pathway rsan00604
Organism: Rhipicephalus sanguineus (brown dog tick) (Eukaryotes > Animals > other Arthropods > Chelicerates)
Derived from the reference map by orthology, which does not show that the pathway is active here.
Class: Metabolism > Glycan biosynthesis and metabolism

[Reactions]
  GA2 => Asialo-GM1. UDP-D-galactose + GA2 <=> UDP + Asialo-GM1 (R05956, EC 2.4.1.62). Catalysed by ganglioside galactosyltransferase: 119378880.
  GM2 => GM1. UDP-D-galactose + GM2 <=> UDP + GM1 (R05941, EC 2.4.1.62). Catalysed by ganglioside galactosyltransferase: 119378880.
  GM1 => GM2. GM1 + H2O <=> GM2 + D-Galactose (R06010, EC 3.2.1.23). Catalysed by beta-galactosidase: 119381105, 119382464, 119382660, 119382947, 119404305, 119404306, 119404307, 119404308, 119404474, 119404475.
  GM2 => GM3. GM2 + H2O <=> GM3 + N-Acetyl-D-galactosamine (R06004, EC 3.2.1.52). Catalysed by hexosaminidase: 119386685, 119389752, 119389754, 119391130, 119395794, 119399286, 119399292.
  GD2 => GD1b. UDP-D-galactose + GD2 <=> UDP + GD1b (R05948, EC 2.4.1.62). Catalysed by ganglioside galactosyltransferase: 119378880.
  GT2 => GT1c. UDP-D-galactose + GT2 <=> UDP + GT1c (R05953, EC 2.4.1.62). Catalysed by ganglioside galactosyltransferase: 119378880.

[Other genes on the map]
  119378704: LOW QUALITY PROTEIN: acetyl-coenzyme A transporter 1-like [K03372; EC 2.3.1.-]
  119389896: LOW QUALITY PROTEIN: acetyl-coenzyme A transporter 1-like [K03372; EC 2.3.1.-]
